Pathway: Vitamin B6 metabolism - Melioribacter roseus
KEGG pathway mro00750
Organism: Melioribacter roseus (Prokaryotes > Bacteria > Ignavibacteriota > Melioribacter)
Genes are placed on KEGG's reference pathway by orthology. The organism may not use every step.
Class: Metabolism > Metabolism of cofactors and vitamins

[Reactions]
* 4-Phospho-D-erythronate <=> 2-Oxo-3-hydroxy-4-phosphobutanoate. 4-Phospho-D-erythronate + NAD+ <=> 2-Oxo-3-hydroxy-4-phosphobutanoate + NADH + H+ (R04210, EC 1.1.1.290). Catalysed by erythronate-4-phosphate dehydrogenase: MROS_1561.
* 2-Oxo-3-hydroxy-4-phosphobutanoate <=> O-Phospho-4-hydroxy-L-threonine. O-Phospho-4-hydroxy-L-threonine + 2-Oxoglutarate <=> 2-Oxo-3-hydroxy-4-phosphobutanoate + L-Glutamate (R05085, EC 2.6.1.52). Catalysed by phosphoserine aminotransferase: MROS_0721.
* 3-Amino-2-oxopropyl phosphate => Pyridoxine phosphate. 3-Amino-2-oxopropyl phosphate + 1-Deoxy-D-xylulose 5-phosphate <=> Pyridoxine phosphate + Orthophosphate + 2 H2O (R05838, EC 2.6.99.2). Catalysed by pyridoxine 5-phosphate synthase: MROS_2224.
* O-Phospho-4-hydroxy-L-threonine => 4-Hydroxy-L-threonine. O-Phospho-4-hydroxy-L-threonine + H2O <=> 4-Hydroxy-L-threonine + Orthophosphate (R05086, EC 4.2.3.1). Catalysed by threonine synthase: MROS_1135.
